Organism: Dichomitus squalens. Proteins placed by automatic annotation (unreviewed entries).

Other members. Genes: BD310DRAFT_925798 (A0A4Q9N242)

Pathway: 7,8-dihydroneopterin triphosphate biosynthesis (cofactor biosynthesis) in Dichomitus squalens.
